RNA processing > ribonuclease activities > RNA-dependent RNase P complex
Helianthus annuus, MapMan bin assignment (PLAZA 5.0)

Identifier: 16.6.3
Parent bin: RNA processing > ribonuclease activities
Child terms with annotated genes: RNA processing > ribonuclease activities > RNA-dependent RNase P complex > component POP1 (4); RNA processing > ribonuclease activities > RNA-dependent RNase P complex > component RPP30/POP2 (1); RNA processing > ribonuclease activities > RNA-dependent RNase P complex > component RPP38/POP3 (1); RNA processing > ribonuclease activities > RNA-dependent RNase P complex > component RPP29/POP4 (1); RNA processing > ribonuclease activities > RNA-dependent RNase P complex > component RPP14/POP5 (2); RNA processing > ribonuclease activities > RNA-dependent RNase P complex > component RPP25/POP6 or RPP20/POP7 (6); RNA processing > ribonuclease activities > RNA-dependent RNase P complex > component RPP21 (2)

RNA processing > ribonuclease activities > RNA-dependent RNase P complex > component POP1 (4):
- HanXRQChr01g0018011
- HanXRQChr06g0163761
- HanXRQChr06g0163771
- HanXRQChr17g0537991

RNA processing > ribonuclease activities > RNA-dependent RNase P complex > component RPP30/POP2 (1):
- HanXRQChr14g0429211

RNA processing > ribonuclease activities > RNA-dependent RNase P complex > component RPP38/POP3 (1):
- HanXRQChr15g0493961

RNA processing > ribonuclease activities > RNA-dependent RNase P complex > component RPP29/POP4 (1):
HanXRQChr07g0195281

RNA processing > ribonuclease activities > RNA-dependent RNase P complex > component RPP14/POP5 (2):
- HanXRQChr02g0037361
- HanXRQChr02g0037371

RNA processing > ribonuclease activities > RNA-dependent RNase P complex > component RPP25/POP6 or RPP20/POP7 (6):
HanXRQChr12g0366771 HanXRQChr04g0107801 HanXRQChr04g0110671 HanXRQChr13g0386981 HanXRQChr10g0287291 HanXRQChr14g0429421

RNA processing > ribonuclease activities > RNA-dependent RNase P complex > component RPP21 (2):
- HanXRQChr03g0086721
- HanXRQChr03g0086731
